Tricarboxylic acid cycle in Cohnella herbarum

Class: Carbohydrate metabolism. Proteins placed by automatic annotation (unreviewed entries).

Sub-pathway: (S)-malate from fumarate
Step 1 of 1: fumarate hydratase (EC 4.2.1.2). Genes: fumC (HH215_05400, A0A7Z2VGI8)
  (S)-malate = fumarate + H2O [RHEA:12460]

Sub-pathway: oxaloacetate from (S)-malate (quinone route)
Step 1 of 1: malate dehydrogenase (quinone) (EC 1.1.5.4). Genes: mqo (HH215_07110, A0A7Z2VH30)
  (S)-malate + a quinone = a quinol + oxaloacetate [RHEA:46012]

Sub-pathway: isocitrate from oxaloacetate
Step 1 of 2: citrate synthase (unknown stereospecificity) (EC 2.3.3.16); citrate (Si)-synthase (EC 2.3.3.1). Genes: citZ (HH215_12720, A0A7Z2VIN4)
  oxaloacetate + acetyl-CoA + H2O = citrate + CoA + H(+) [RHEA:16845]
Step 2 of 2: aconitate hydratase (EC 4.2.1.3); 2-methylisocitrate dehydratase (EC 4.2.1.99). Genes: acnA (HH215_17455, A0A7Z2VK94)
  citrate = D-threo-isocitrate [RHEA:10336]
  (2S,3R)-3-hydroxybutane-1,2,3-tricarboxylate = 2-methyl-cis-aconitate + H2O [RHEA:17941]

Sub-pathway: succinate from succinyl-CoA (ligase route)
Step 1 of 1: succinate--CoA ligase (ADP-forming) (EC 6.2.1.5); succinate--CoA ligase (GDP-forming) (EC 6.2.1.4). Genes: sucC (HH215_09510, A0A7Z2ZKP0), sucD (HH215_09505, A0A7Z2ZL05)
  succinate + ATP + CoA = succinyl-CoA + ADP + phosphate [RHEA:17661]
  GTP + succinate + CoA = succinyl-CoA + GDP + phosphate [RHEA:22120]
